Organism: Rattus norvegicus

Inferred computationally, by protein orthology, from the curated human pathway; names of forms and residue numbers follow that pathway's proteins.

Steps in order:

Step 1. MAOA:FAD deaminates DA to DOPAC
Equation: DA + O2 + H2O → NH3 + H2O2 + DOPAC
Compartment: cytosol
Catalyst: MAOA:FAD [mitochondrial outer membrane], primary methylamine oxidase activity (EC 1.4.3.21)
Where:
  DA = dopaminium(1+)
  DOPAC = (3,4-dihydroxyphenyl)acetate
  MAOA:FAD = complex of FAD(3-), MAOA
Evidence (PubMed): 6408492
Followed by: step 2

Step 2. COMT transfers Met to DOPAC to form HVA
Equation: SAM + DOPAC → HCYS + HVA
Compartment: cytosol
Catalyst: COMT [plasma membrane], methyltransferase activity (EC 2.1.1)
Where:
  SAM = S-adenosyl-L-methionine zwitterion
  HCYS = L-homocysteine zwitterion
  HVA = homovanillic acid
Evidence (PubMed): 13416264

Genes (2): Comt, Maoa

Name of the pathway: Enzymatic degradation of Dopamine by monoamine oxidase
Reactome R-RNO-379398; GO: dopamine catabolic process (GO:0042420)

Part of: Clearance of dopamine